Ubiquinone biosynthesis in Caenibius tardaugens NBRC 16725

Class: Cofactor biosynthesis. Proteins placed by automatic annotation (unreviewed entries).

Member: 4-hydroxybenzoate polyprenyltransferase (EC 2.5.1.39). Genes: ubiA (NT2_01_04020, U2Y3P2)
  all-trans-octaprenyl diphosphate + 4-hydroxybenzoate = 4-hydroxy-3-(all-trans-octaprenyl)benzoate + diphosphate [RHEA:27782]
Member: 2-methoxy-6-polyprenyl-1,4-benzoquinol methylase (EC 2.1.1.201); demethylmenaquinone methyltransferase (EC 2.1.1.163). Genes: ubiE (NT2_05_01110, U2Y7L0)
  a 2-methoxy-6-(all-trans-polyprenyl)benzene-1,4-diol + S-adenosyl-L-methionine = a 5-methoxy-2-methyl-3-(all-trans-polyprenyl)benzene-1,4-diol + S-adenosyl-L-homocysteine + H(+) [RHEA:28286]
  a 2-demethylmenaquinol + S-adenosyl-L-methionine = a menaquinol + S-adenosyl-L-homocysteine + H(+) [RHEA:42640]
Member: 3-demethylubiquinol 3-O-methyltransferase (EC 2.1.1.64); 2-polyprenyl-6-hydroxyphenol methylase (EC 2.1.1.222). Genes: ubiG (NT2_01_02440, U2YHA8)
  a 3-demethylubiquinol + S-adenosyl-L-methionine = a ubiquinol + S-adenosyl-L-homocysteine + H(+) [RHEA:44380]
  a 3-(all-trans-polyprenyl)benzene-1,2-diol + S-adenosyl-L-methionine = a 2-methoxy-6-(all-trans-polyprenyl)phenol + S-adenosyl-L-homocysteine + H(+) [RHEA:31411]
Member: 3-demethoxyubiquinol 3-hydroxylase (EC 1.14.99.60). Genes: coq7 (NT2_04_03880, U2YKA6)
  a 5-methoxy-2-methyl-3-(all-trans-polyprenyl)benzene-1,4-diol + AH2 + O2 = a 3-demethylubiquinol + A + H2O [RHEA:50908]
Other members. Genes: NT2_01_04890 (U2YHR0), ubiB (NT2_05_01120, U2YLC7)
